Aminobenzoate degradation - Maricaulis maris
KEGG pathway mmr00627
Organism: Maricaulis maris (Prokaryotes > Bacteria > Alphaproteobacteria > Maricaulis)
Projected from a reference pathway through KEGG orthologs, so not all of it need apply to this organism.
Only part of this genome's gene assignments is listed here.
Class: Metabolism > Xenobiotics biodegradation and metabolism

[Reactions]
  Phenol => 4-Hydroxybenzoate. 4-Hydroxybenzoate <=> Phenol + CO2 (R01238, EC 4.1.1.61). Catalysed by flavin prenyltransferase: Mmar10_2570.
  Crotonoyl-CoA => (S)-3-Hydroxybutanoyl-CoA. (S)-3-Hydroxybutanoyl-CoA <=> Crotonoyl-CoA + H2O (R03026, EC 4.2.1.17). Catalysed by enoyl-CoA hydratase: Mmar10_3078.
  Thiobenzamide => Thiobenzamide S-oxide. Thiobenzamide + Oxygen + NADPH + H+ <=> Thiobenzamide S-oxide + NADP+ + H2O (R07836, EC 1.14.13.-). Catalysed by monooxygenase: Mmar10_1138.
  Thiobenzamide S-oxide => Thiobenzamide S,S-dioxide. Thiobenzamide S-oxide + NADPH + H+ + Oxygen <=> Thiobenzamide S,S-dioxide + NADP+ + H2O (R07837, EC 1.14.13.-). Catalysed by monooxygenase: Mmar10_1138.
  Benzonitrile => Benzoate. Benzonitrile + 2 H2O <=> Benzoate + Ammonia (R05591, EC 3.5.5.1). Catalysed by nitrilase: Mmar10_1113.
